# Streptomycin biosynthesis - Halolamina sp. CBA1230
KEGG pathway haln00521
Organism: Halolamina sp. CBA1230 (Prokaryotes > Archaea > Methanobacteriota > Halolamina)
The steps and any description are KEGG's general ones. This genome's genes are matched to them by orthology.
Only part of this genome's gene assignments is listed here.
Class: Metabolism > Biosynthesis of other secondary metabolites

Streptomycin is an aminocyclitol-aminoglycoside antibiotic produced by Streptomyces griseus. Streptomycin consists of aminocyclitol (streptidine), 6-deoxyhexose (streptose), and N-methyl-L-glucosamine moieties, which are formed by independent biosynthetic pathways. All of the moieties are derived from D-glucose. The streptidine moiety is synthesized via myo-inositol, which is then oxidized at C-1 and transaminated to give scyllo-inosamine. After phosphorylation, the compound is transamidinated by arginine. The same procedure is repeated at the C-3 position. The streptose moiety is made from D-glucose via a dTDP-glucose pathway. The exact biosynthetic route for the N-methyl-L-glucosamine moiety is unknown, though the biosynthetic gene cluster have been proposed.

Reactions
  D-Glucose 1-phosphate => dTDP-glucose. dTTP + D-Glucose 1-phosphate <=> Diphosphate + dTDP-glucose (R02328, EC 2.7.7.24). Catalysed by glucose-1-phosphate thymidylyltransferase: B4589_014300; UDP-N-acetylglucosamine diphosphorylase / glucose-1-phosphate thymidylyltransferase / UDP-N-acetylgalactosamine diphosphorylase / glucosamine-1-phosphate N-acetyltransferase / galactosamine-1-phosphate N-acetyltransferase: B4589_016415.
  D-Glucose 1-phosphate <=> D-Glucose 6-phosphate (R08639, EC 5.4.2.2). Catalysed by phosphomannomutase / phosphoglucomutase: glmM (B4589_009950).
  D-Glucose => D-Glucose 6-phosphate. ATP + D-Glucose <=> ADP + D-Glucose 6-phosphate (R00299, EC 2.7.1.2). Catalysed by glucokinase: B4589_014205.
